Protoporphyrin-IX biosynthesis in Nocardioides agri

Class: Porphyrin-containing compound metabolism. Proteins placed by automatic annotation (unreviewed entries).

Sub-pathway: 5-aminolevulinate from L-glutamyl-tRNA(Glu)
Step 1 of 2: glutamyl-tRNA reductase (EC 1.2.1.70). Genes: hemA (GON03_14850, A0A6L6XUN9)
  (S)-4-amino-5-oxopentanoate + tRNA(Glu) + NADP(+) = L-glutamyl-tRNA(Glu) + NADPH + H(+) [RHEA:12344]
Step 2 of 2: glutamate-1-semialdehyde 2,1-aminomutase (EC 5.4.3.8). Genes: hemL (GON03_14875, A0A6L6XTY7)
  (S)-4-amino-5-oxopentanoate = 5-aminolevulinate [RHEA:14265]

Sub-pathway: coproporphyrinogen-III from 5-aminolevulinate
Step 1 of 4: porphobilinogen synthase (EC 4.2.1.24). Genes: hemB (GON03_14865, A0A6L6XVH1)
  2 5-aminolevulinate = porphobilinogen + 2 H2O + H(+) [RHEA:24064]
Step 4 of 4: uroporphyrinogen decarboxylase (EC 4.1.1.37). Genes: hemE (GON03_16710, A0A6L6XUG6)
  uroporphyrinogen III + 4 H(+) = coproporphyrinogen III + 4 CO2 [RHEA:19865]
